EMBL GEMs Bartonella washoensis Sb944nv: Pyruvate metabolism
Organism: Bartonella washoensis Sb944nv
3 reactions and 1 gene.
The model file names no subsystems; reactions are grouped by the subsystem or pathway that their identifiers have in BiGG, VMH, KEGG or MetaCyc, so a group may be only a fragment of its pathway.

1. Acetaldehyde dehydrogenase (acetylating) (ACALD), EC 1.2.1.10
   Acetaldehyde + CoA + NAD+ <=> Acetyl-CoA + H+ + NADH  (cytosol)

2. Acetyl-CoA synthetase (ACS), EC 6.2.1.1
   Acetate + ATP + CoA => Acetyl-CoA + AMP + Diphosphate  (cytosol)
   Genes: WP_006923519.1

3. Lactate racemase (LacR), EC 5.1.2.1
   L-Lactate <=> D-Lactate  (cytosol)